Organism: Musa acuminata
Source: MapMan bin assignment (PLAZA 5.0)

Genes assigned to this bin (1):
- Ma03_g15700

MapMan bin: Coenzyme metabolism > phylloquinone biosynthesis > 2-phytyl-1,4-naphthoquinone methyltransferase (MenG)
Identifier: 7.14.8
Parent bin: Coenzyme metabolism > phylloquinone biosynthesis
